Chromatin organisation > post-translational histone modification > histone lysine methylation > histone methylation reader activities
Eragrostis curvula, MapMan bin assignment (PLAZA 5.0)

Identifier: 12.3.3.9
Parent bin: Chromatin organisation > post-translational histone modification > histone lysine methylation
Child terms with annotated genes: Chromatin organisation > post-translational histone modification > histone lysine methylation > histone methylation reader activities > histone H3K9 methylation reader (AGDP1) (1); Chromatin organisation > post-translational histone modification > histone lysine methylation > histone methylation reader activities > histone H3K36 methylation reader (EML) (7)

Chromatin organisation > post-translational histone modification > histone lysine methylation > histone methylation reader activities > histone H3K9 methylation reader (AGDP1) (1):
EJB05_34095

Chromatin organisation > post-translational histone modification > histone lysine methylation > histone methylation reader activities > histone H3K36 methylation reader (EML) (7):
EJB05_43543, EJB05_44663, EJB05_48370, EJB05_48371, EJB05_49799, EJB05_49832, EJB05_51127
